9601 (GEMsforTrophicLevels): Eicosanoid metabolism
Organism: Pongo abelii
56 reactions and 35 genes.

1. HMR_8546
   (13E)-11alpha-hydroxy-9,15-dioxoprost-13-enoate + H+ + NADPH ⇌ NADP+ + prostaglandin E1  (cytosol)
   Genes: DHRS4 or CBR1 or CBR3

2. HMR_8547
   H2O + leukotriene C4 ⇌ glycine + leukotriene F4  (cytosol)

3. HMR_8552
   H2O + LTD4 ⇌ glycine + leukotriene E4  (cytosol)

4. HMR_8549
   H2O + leukotriene F4 ⇌ glutamate + leukotriene E4  (cytosol)

5. HMR_8550, EC 4.4.1.20
   GSH + leukotriene A4 → leukotriene C4  (endoplasmic reticulum)
   Genes: LTC4S

6. HMR_8548, EC 2.3.2.2
   H2O + leukotriene C4 ⇌ glutamate + LTD4  (endoplasmic reticulum)
   Genes: GGT6 or GGT7 or LOC100441042 or LOC100441416 or LOC100448415

7. HMR_8556, EC 1.14.14.1
   arachidonate + H+ + NADPH + O2 → 10-HETE + H2O + NADP+  (endoplasmic reticulum)
   Genes: ENSPPYG00000009675

8. HMR_8557, EC 1.14.99.1
   arachidonate + H+ + NADPH + 2 O2 → H2O + NADP+ + prostaglandin H2  (cytosol)
   Genes: PTGS2 or PTGS1

9. HMR_8558, EC 1.14.99.1
   arachidonate + H+ + NADPH + 2 O2 → H2O + NADP+ + prostaglandin H2  (endoplasmic reticulum)
   Genes: PTGS2 or PTGS1

10. HMR_8559, EC 5.3.99.2
   prostaglandin D2 ⇌ prostaglandin H2  (endoplasmic reticulum)
   Genes: HPGDS or PTGDS

11. HMR_8560, EC 5.3.99.3
   prostaglandin E2 ⇌ prostaglandin H2  (endoplasmic reticulum)
   Genes: PTGES2 or ENSPPYG00000019682

12. HMR_8561
   20-OH-LTB4 + O2 → 20-COOH-LTB4 + H+ + H2O  (endoplasmic reticulum)

13. Cytochrome P450 Leukotriene B4 (P450LTB4r)
   20-OH-LTB4 + NADPH + 1.5 O2 → 20-COOH-LTB4 + 2 H2O + NADP+  (endoplasmic reticulum)
   Evidence: PMID 11160764, 2172735, 3001504

14. Phosphatidate Phosphatase (RE2051G), EC 3.1.3.4
   H2O + 1-lyso-2-arachidonoyl-phosphatidate ⇌ Pi + 2-arachidonoylglycerol  (Golgi apparatus)
   Genes: PLPP3
   Evidence: PMID 11641243

15. Phosphatidate Phosphatase (RE2051R), EC 3.1.3.4
   H2O + 1-lyso-2-arachidonoyl-phosphatidate ⇌ Pi + 2-arachidonoylglycerol  (endoplasmic reticulum)
   Genes: PLPP3
   Evidence: PMID 11641243

16. Prostaglandin-Endoperoxide Synthase (RE2050R), EC 1.14.99.1
   O2 + 2-arachidonoylglycerol → 12-hydroperoxyeicosatetraenoate-glyceryl-ester  (endoplasmic reticulum)
   Genes: PTGS2 or PTGS1
   Evidence: PMID 12244105

17. RE2078 (RE2078M)
   prostaglandin E2 ⇌ H2O + prostaglandin A2  (mitochondria)
   Evidence: PMID 10200320, 234423

18. Glutathione Transferase (RE3554M), EC 2.5.1.18
   GSH + prostaglandin A2 ⇌ S-(PGA2)-glutathione  (mitochondria)
   Genes: MGST1 or GSTZ1 or GSTK1
   Evidence: PMID 9755286

19. Long-Chain-Fatty-Acid- Coenzyme A Ligase (RE3335M), EC 6.2.1.3
   6,7-dihydro-5-oxo-12-epi-LTB4 + ATP + CoA ⇌ 5-oxo-12(R)-hydroxy-eicosa-(8E,10E,14Z)-trienoyl-CoA + AMP + PPi  (mitochondria)
   Genes: ACSL5 or ACSL3 or ACSL1 or ACSL6 or ACSL4
   Evidence: PMID 9784915

20. Long-Chain-Fatty-Acid- Coenzyme A Ligase (RE3335R), EC 6.2.1.3
   6,7-dihydro-5-oxo-12-epi-LTB4 + ATP + CoA ⇌ 5-oxo-12(R)-hydroxy-eicosa-(8E,10E,14Z)-trienoyl-CoA + AMP + PPi  (endoplasmic reticulum)
   Genes: ACSL5 or SLC27A2 or ACSL3 or ACSL1 or ACSL6 or ACSL4
   Evidence: PMID 9784915

21. Long-Chain-Fatty-Acid- Coenzyme A Ligase (RE3335X), EC 6.2.1.3
   6,7-dihydro-5-oxo-12-epi-LTB4 + ATP + CoA ⇌ 5-oxo-12(R)-hydroxy-eicosa-(8E,10E,14Z)-trienoyl-CoA + AMP + PPi  (peroxisome)
   Genes: ACSL5 or SLC27A2 or ACSL3 or ACSL1 or ACSL6 or ACSL4
   Evidence: PMID 9784915

22. 3-Hydroxyacyl Coenzyme A Dehydrogenase (RE3338C), EC 1.1.1.35
   NAD+ + 3(S),12(R)-dihydroxy-5-oxo-eicosa-(8E,10E,14Z)-trienoyl-CoA ⇌ H+ + NADH + 3,5-dioxo-12(R)-hydroxy-eicosa-(8E,10E,14Z)-trienoyl-CoA  (cytosol)
   Genes: HSD17B10
   Evidence: PMID 7649996

23. Palmitoyl Coenzyme A Hydrolase (RE3339C), EC 3.1.2.2
   H2O + 3-oxo-10(R)-hydroxy-octadeca-(6E,8E,12Z)-trienoyl-CoA ⇌ 3-oxo-10(R)-hydroxy-octadeca-(6E,8E,12Z)-trienoate + CoA + H+  (cytosol)
   Genes: LOC100444412 or ENSPPYG00000019450 or ENSPPYG00000029646
   Evidence: PMID 11673457

24. 3-Hydroxyacyl Coenzyme A Dehydrogenase (RE3340C), EC 1.1.1.35
   NAD+ + 3(S),12(S)-dihydroxy-5-oxo-eicosa-(8E,10E,14Z)-trienoyl-CoA ⇌ H+ + NADH + 3,5-dioxo-12(S)-hydroxy-eicosa-(8E,10E,14Z)-trienoyl-CoA  (cytosol)
   Genes: HSD17B10
   Evidence: PMID 7649996

25. Palmitoyl Coenzyme A Hydrolase (RE3343C), EC 3.1.2.2
   H2O + 3-oxo-10(S)-hydroxy-octadeca-(6E,8E,12Z)-trienoyl-CoA ⇌ 3-oxo-10(S)-hydroxy-octadeca-(6E,8E,12Z)-trienoate + CoA + H+  (cytosol)
   Genes: LOC100444412 or ENSPPYG00000019450 or ENSPPYG00000029646
   Evidence: PMID 11673457

26. RE3421 (RE3421M), EC 1.5.1.29
   prostaglandin J2 ⇌ delta-12-prostaglandin J2  (mitochondria)
   Evidence: PMID 11786541, 8521498

27. Glutathione Transferase (RE3534M), EC 2.5.1.18
   GSH + delta-12-prostaglandin J2 ⇌ S-(9-deoxy-delta9,12-PGD2)-glutathione  (mitochondria)
   Genes: MGST1 or GSTZ1 or GSTK1
   Evidence: PMID 9755286

28. RE3421 (RE3421R)
   prostaglandin J2 ⇌ delta-12-prostaglandin J2  (endoplasmic reticulum)
   Evidence: PMID 11786541, 8521498

29. Glutathione Transferase (RE3534R), EC 2.5.1.18
   delta-12-prostaglandin J2 + GSH ⇌ S-(9-deoxy-delta9,12-PGD2)-glutathione  (endoplasmic reticulum)
   Genes: MGST3 or MGST1 or MGST2
   Evidence: PMID 9755286

30. Leukotriene-B4 20-Monooxygenase (RE3434C), EC 1.14.13.30
   10,11-dihydro-12-epi-LTB4 + H+ + NADPH + O2 → 20-OH-10,11-dihydro-LTB4 + H2O + NADP+  (cytosol)
   Evidence: PMID 8244977, 9862787

31. Leukotriene-B4 20-Monooxygenase (RE3434R), EC 1.14.13.30
   H+ + NADPH + O2 + 10,11-dihydro-12-epi-LTB4 → 20-OH-10,11-dihydro-LTB4 + H2O + NADP+  (endoplasmic reticulum)
   Genes: CYP4F12
   Evidence: PMID 8244977, 9862787

32. Palmitoyl Coenzyme A Hydrolase (RE3444C), EC 3.1.2.2
   H2O + 3(S),10(R)-OH-octadeca-6-trans-4,12-cis-trienoyl-CoA ⇌ CoA + H+ + 3(S),10(R)-OH-octadeca-6-trans-4,12-cis-trienoate  (cytosol)
   Genes: LOC100444412 or ENSPPYG00000019450 or ENSPPYG00000029646
   Evidence: PMID 11673457

33. Long-Chain-Fatty-Acid- Coenzyme A Ligase (RE3446M), EC 6.2.1.3
   10,11-dihydro-12-epi-LTB4 + ATP + CoA ⇌ 10,11-dihydro-LTB4-CoA + AMP + PPi  (mitochondria)
   Genes: ACSL5 or ACSL3 or ACSL1 or ACSL6 or ACSL4
   Evidence: PMID 9784915

34. Long-Chain-Fatty-Acid- Coenzyme A Ligase (RE3446R), EC 6.2.1.3
   ATP + CoA + 10,11-dihydro-12-epi-LTB4 ⇌ 10,11-dihydro-LTB4-CoA + AMP + PPi  (endoplasmic reticulum)
   Genes: ACSL5 or SLC27A2 or ACSL3 or ACSL1 or ACSL6 or ACSL4
   Evidence: PMID 9784915

35. Long-Chain-Fatty-Acid- Coenzyme A Ligase (RE3446X), EC 6.2.1.3
   10,11-dihydro-12-epi-LTB4 + ATP + CoA ⇌ 10,11-dihydro-LTB4-CoA + AMP + PPi  (peroxisome)
   Genes: ACSL5 or SLC27A2 or ACSL3 or ACSL1 or ACSL6 or ACSL4
   Evidence: PMID 9784915

36. 3-Hydroxyacyl Coenzyme A Dehydrogenase (RE3448C), EC 1.1.1.35
   NAD+ + 3(S),5(S),12(R)-trihydroxy-eicosa-8-trans-6,14-cis-trienoyl-CoA ⇌ H+ + NADH + 3-oxo-5(S),12(R)-dihydroxy-eicosa-8-trans-6,14-cis-trienoyl-CoA  (cytosol)
   Genes: HSD17B10
   Evidence: PMID 11368003, 9862787

37. RE3449C
   3 arachidonate + 5 H+ + 5 O2- → 3 9-peroxy-(5Z,7E,11Z,14Z)-eicosatetraenoate + 4 H2O  (cytosol)
   Evidence: PMID 2123555

38. RE3452C
   3 arachidonate + 5 H+ + 5 O2- → 3 12-peroxy-(5Z,8Z,10E,14Z)-eicosatetraenoate + 4 H2O  (cytosol)
   Evidence: PMID 2123555

39. RE3455C
   4 arachidonate + 5 O2 → 4 8-peroxy-(5Z,9E,11Z,14Z)-eicosatetraenoate + 2 H2O  (cytosol)
   Evidence: PMID 2123555

40. RE3458C
   3 arachidonate + 5 H+ + 5 O2- → 3 11-peroxy-(5Z,8Z,12E,14Z)-eicosatetraenoate + 4 H2O  (cytosol)
   Evidence: PMID 2123555

41. RE3490 (RE3490C), EC 3.1.2.2
   15(S)-HPETE ⇌ 15(S)-HEPE + H2O  (cytosol)
   Evidence: PMID 11034610

42. Arachidonate 5-Lipoxygenase (RE3503N), EC 1.13.11.34
   O2 + (18R)-HEPE → H2O + 5,6-epoxy,(18R)-HEPE  (nucleus)
   Genes: ALOX5
   Evidence: PMID 11034610

43. Glutathione Transferase (RE3532M), EC 2.5.1.18
   GSH + 9-deoxy-delta12-PGD2 ⇌ S-(9-deoxy-delta12-PGD2)-glutathione  (mitochondria)
   Genes: MGST1 or GSTZ1 or GSTK1
   Evidence: PMID 9755286

44. Glutathione Transferase (RE3533M), EC 2.5.1.18
   GSH + prostaglandin J2 ⇌ S-(PGJ2)-glutathione  (mitochondria)
   Genes: MGST1 or GSTZ1 or GSTK1
   Evidence: PMID 9755286

45. Glutathione Transferase (RE3533R), EC 2.5.1.18
   GSH + prostaglandin J2 ⇌ S-(PGJ2)-glutathione  (endoplasmic reticulum)
   Genes: MGST3 or MGST1 or MGST2
   Evidence: PMID 9755286

46. RE3535 (RE3535R), EC 1.13.11.34
   2 H+ + prostaglandin D2 ⇌ H2O + 9-deoxy-delta12-PGD2  (endoplasmic reticulum)
   Evidence: PMID 9755286

47. Glutathione Transferase (RE3532R), EC 2.5.1.18
   GSH + 9-deoxy-delta12-PGD2 ⇌ S-(9-deoxy-delta12-PGD2)-glutathione  (endoplasmic reticulum)
   Genes: MGST3 or MGST1 or MGST2
   Evidence: PMID 9755286

48. Glutathione Transferase (RE3554R), EC 2.5.1.18
   GSH + prostaglandin A2 ⇌ S-(PGA2)-glutathione  (endoplasmic reticulum)
   Genes: MGST3 or MGST1 or MGST2
   Evidence: PMID 9755286

49. Glutathione Transferase (RE3557M), EC 2.5.1.18
   GSH + prostaglandin A1 ⇌ S-(PGA1)-glutathione  (mitochondria)
   Genes: MGST1 or GSTZ1 or GSTK1
   Evidence: PMID 9755286

50. Glutathione Transferase (RE3557R), EC 2.5.1.18
   GSH + prostaglandin A1 ⇌ S-(PGA1)-glutathione  (endoplasmic reticulum)
   Genes: MGST3 or MGST1 or MGST2
   Evidence: PMID 9755286

51. Palmitoyl Coenzyme A Hydrolase (RE3560C), EC 3.1.2.2
   H2O + 18-CoA-18-oxo-dinor-LTB4 ⇌ CoA + H+ + omega-carboxy-trinor-LTB4  (cytosol)
   Genes: LOC100444412 or ENSPPYG00000019450 or ENSPPYG00000029646
   Evidence: PMID 11673457

52. 3-Hydroxyacyl Coenzyme A Dehydrogenase (RE3564C), EC 1.1.1.35
   NAD+ + 20-CoA-20-oxo-18r-hydroxy-LTB4 ⇌ H+ + NADH + 18,20-dioxo-20-CoA-LTB4  (cytosol)
   Genes: HSD17B10
   Evidence: PMID 12054595

53. Carbonyl Reductase (NADPH) (RE3596M), EC 1.1.1.184
   H+ + NADPH + 12-oxo-20-carboxy-LTB4 ⇌ NADP+ + 12-oxo-10,11-dihydro-20-COOH-LTB4  (mitochondria)
   Genes: DHRS4
   Evidence: PMID 8244977, 9862787

54. Carbonyl Reductase (NADPH) (RE3596X), EC 1.1.1.184
   H+ + NADPH + 12-oxo-20-carboxy-LTB4 ⇌ NADP+ + 12-oxo-10,11-dihydro-20-COOH-LTB4  (peroxisome)
   Genes: DHRS4
   Evidence: PMID 8244977, 9862787

55. Formation of 15-Keto-Prostaglandin F2A (15KPROSTGF2c), EC 1.1.1.141, 1.1.1.196
   NAD+ + prostaglandin F2alpha ⇌ H+ + NADH + 15-Keto-Prostaglandin F2A  (cytosol)
   Genes: HPGD
   Evidence: PMID 21962087

56. Formation of Thromboxane B2 (TXB2c)
   H2O + thromboxane A2 ⇌ thromboxane B2  (cytosol)
   Evidence: PMID 21962087

Genes: DHRS4, CBR1, CBR3, GGT6, GGT7, LOC100441042, LOC100441416, LOC100448415, LTC4S, ENSPPYG00000009675, PTGS2, PTGS1, HPGDS, PTGDS, PTGES2, ENSPPYG00000019682, PLPP3, ACSL5, ACSL3, ACSL1, ACSL6, ACSL4, SLC27A2, HSD17B10, LOC100444412, ENSPPYG00000019450, ENSPPYG00000029646, CYP4F12, ALOX5, MGST1, GSTZ1, GSTK1, MGST3, MGST2, HPGD